Inositol phosphate metabolism in Apis mellifera
Subsystem of Path2Models BMID000000141455, a genome-scale metabolic model of Apis mellifera. It holds 35 reactions and 38 genes.
The model assigns no subsystems; reactions are grouped by the KEGG pathway of their KEGG reaction, so a group may be only a fragment of its pathway. Arrows are two-way because the pipeline did not curate directions.

1. D-glyceraldehyde-3-phosphate aldose-ketose-isomerase (MNXR5115_i), EC 5.3.1.1
   glycerone phosphate ⇌ D-glyceraldehyde 3-phosphate  (intracellular)
   Genes: Tpi

2. myo-Inositol:oxygen oxidoreductase (MNXR3107_i), EC 1.13.99.1
   H(+) + H2O + D-glucopyranuronate ⇌ myo-inositol + dioxygen  (intracellular)
   Genes: LOC408650

3. 1D-myo-Inositol 4-phosphate phosphohydrolase (MNXR3547_i), EC 3.1.3.25
   H2O + 1D-myo-inositol 4-phosphate(2-) ⇌ myo-inositol + phosphate  (intracellular)
   Genes: LOC408868 or LOC409693 or LOC726463 or LOC726824

4. 1D-myo-Inositol 3-phosphate phosphohydrolase (MNXR3546_i), EC 3.1.3.25
   H2O + 1D-myo-inositol 3-phosphate(2-) ⇌ myo-inositol + phosphate  (intracellular)
   Genes: LOC408868 or LOC409693 or LOC726463 or LOC726824

5. 1D-myo-Inositol 1-phosphate phosphohydrolase (MNXR3542_i), EC 3.1.3.25
   H2O + 1D-myo-inositol 1-phosphate(2-) ⇌ myo-inositol + phosphate  (intracellular)
   Genes: LOC408868 or LOC409693 or LOC726463 or LOC726824

6. myo-Inositol:NAD+ 2-oxidoreductase (MNXR3109_i), EC 1.1.1.18
   H(+) + NADH(2-) + 2,4,6/3,5-pentahydroxycyclohexanone ⇌ myo-inositol + NAD(+)  (intracellular)
   Genes: LOC552024

7. CDP-diacylglycerol:myo-inositol 3-phosphatidyltransferase (MNXR8432_i), EC 2.7.8.11
   H(+) + CMP + a 1-phosphatidyl-1D-myo-inositol ⇌ myo-inositol + a CDP-diacylglycerol  (intracellular)
   Genes: Pis

8. 3-Oxopropanoate:NAD+ oxidoreductase (decarboxylating, CoA-acetylating) (MNXR3607_i), EC 1.2.1.-, 1.2.1.18, 1.2.1.27
   CoA + 3-oxopropanoate + NAD(+) ⇌ NADH(2-) + CO(2) + acetyl-CoA(4-)  (intracellular)
   Genes: LOC409736

9. 3-Oxopropanoate:NADP+ oxidoreductase (decarboxylating, CoA-acetylating) (MNXR5704_i), EC 1.2.1.-, 1.2.1.18
   CO(2) + acetyl-CoA(4-) + NADPH ⇌ CoA + 3-oxopropanoate + NADP(+)  (intracellular)
   Genes: LOC409736

10. D-chiro-inositol:NAD+ oxidoreductase (MNXR36685_i), EC 1.1.1.18, 1.1.1.n6
   H(+) + NADH(2-) + 2D-2,3,5/4,6-pentahydroxycyclohexanone ⇌ 1D-chiro-inositol + NAD(+)  (intracellular)
   Genes: LOC552024

11. Phosphatidylinositol-3,4,5-trisphosphate 3-phosphohydrolase (MNXR48905_i), EC 3.1.3.67, 3.1.3.86
   H2O + 1-phosphatidyl-1D-myo-inositol 3,4,5-trisphosphate ⇌ 1-phosphatidyl-1D-myo-inositol 3,4-bisphosphate + phosphate  (intracellular)
   Genes: Pten

12. ATP:1-phosphatidyl-1D-myo-inositol-5-phosphate 4-phosphotransferase (MNXR54848_i), EC 2.7.1.149
   H(+) + 1-phosphatidyl-1D-myo-inositol 3,4-bisphosphate + ADP ⇌ ATP + 1-phosphatidyl-1D-myo-inositol 5-phosphate(3-)  (intracellular)
   Genes: PIP4K

13. ATP:1-phosphatidyl-1D-myo-inositol 3-phosphotransferase (MNXR57086_i), EC 2.7.1.137
   H(+) + 1-phosphatidyl-1D-myo-inositol 5-phosphate(3-) + ADP ⇌ ATP + a 1-phosphatidyl-1D-myo-inositol  (intracellular)
   Genes: Pi3K59F or Pi3K21B

14. ATP:1-Phosphatidyl-1D-myo-inositol 4-phosphotransferase (MNXR8275_i), EC 2.7.1.67
   H(+) + 1-phosphatidyl-1D-myo-inositol 4-phosphate + ADP ⇌ ATP + a 1-phosphatidyl-1D-myo-inositol  (intracellular)
   Genes: fwd or Pi4KIIIalpha or Pi4KIIalpha

15. 1-Phosphatidyl-1D-myo-inositol 3-phosphate 3-phosphohydrolase (MNXR37346_i), EC 3.1.3.-, 3.1.3.64
   H2O + 1-phosphatidyl-1D-myo-inositol 5-phosphate(3-) ⇌ a 1-phosphatidyl-1D-myo-inositol + phosphate  (intracellular)
   Genes: Pi3K59F

16. ATP:1-phosphatidyl-1D-myo-inositol-3-phosphate 5-phosphotransferase (MNXR56703_i), EC 2.7.1.150
   H(+) + ADP + 1-phosphatidyl-1D-myo-inositol 3,5-bisphosphate ⇌ ATP + 1-phosphatidyl-1D-myo-inositol 5-phosphate(3-)  (intracellular)
   Genes: fab1

17. 1-phosphatidyl-1D-myo-inositol-3,4-bisphosphate 4-phosphohydrolase (MNXR54849_i), EC 3.1.3.66, 3.1.3.78
   H2O + 1-phosphatidyl-1D-myo-inositol 3,4-bisphosphate ⇌ 1-phosphatidyl-1D-myo-inositol 5-phosphate(3-) + phosphate  (intracellular)
   Genes: LOC410061

18. Phosphatidyl-myo-inositol-4,5-bisphosphate 4-phosphohydrolase (MNXR16956_i), EC 3.1.3.36, 3.1.3.64
   H2O + 1-phosphatidyl-1D-myo-inositol 3,4-bisphosphate ⇌ 1-phosphatidyl-1D-myo-inositol 4-phosphate + phosphate  (intracellular)
   Genes: INPP5E or Synj or Ocrl or PIP5K59B

19. ATP:1-phosphatidyl-1D-myo-inositol-4-phosphate 5-phosphotransferase (MNXR16287_i), EC 2.7.1.154, 2.7.1.68
   H(+) + 1-phosphatidyl-1D-myo-inositol 3,4-bisphosphate + ADP ⇌ 1-phosphatidyl-1D-myo-inositol 4-phosphate + ATP  (intracellular)
   Genes: PIP5K59B or Pi3K68D or INPP5E or Synj or Ocrl or Pi3K21B

20. 1-Phosphatidyl-1D-myo-inositol-4,5-bisphosphate inositoltrisphosphohydrolase (MNXR54751_i), EC 3.1.4.11
   H2O + 1-phosphatidyl-1D-myo-inositol 3,4-bisphosphate ⇌ H(+) + 1D-myo-inositol 1,4,5-trisphosphate + 1,2-diacyl-sn-glycerol  (intracellular)
   Genes: Plc21C or LOC408804 or LOC408996 or sl

21. ATP:1D-myo-inositol-1,4,5-trisphosphate 6-phosphotransferase (MNXR3535_i), EC 2.7.1.151
   H(+) + 1D-myo-inositol 1,4,5,6-tetrakisphosphate(8-) + ADP ⇌ 1D-myo-inositol 1,4,5-trisphosphate + ATP  (intracellular)
   Genes: Ipk2

22. D-myo-Inositol 1,3,4,5-tetrakisphosphate 3-phosphohydrolase (MNXR5587_i), EC 3.1.3.62
   H2O + 1D-myo-inositol 1,3,4,5-tetrakisphosphate(8-) ⇌ 1D-myo-inositol 1,4,5-trisphosphate + phosphate  (intracellular)
   Genes: LOC725931

23. ATP:1D-myo-inositol-1,4,5-trisphosphate 3-phosphotransferase (MNXR3536_i), EC 2.7.1.127
   H(+) + 1D-myo-inositol 1,3,4,5-tetrakisphosphate(8-) + ADP ⇌ 1D-myo-inositol 1,4,5-trisphosphate + ATP  (intracellular)
   Genes: IP3K2 or IP3K1

24. D-myo-Inositol-1,4,5-trisphosphate 5-phosphohydrolase (MNXR3537_i), EC 3.1.3.56
   H2O + 1D-myo-inositol 1,4,5-trisphosphate ⇌ 1D-myo-inositol 1,4-bisphosphate(4-) + phosphate  (intracellular)
   Genes: 5PtaseI or LOC408730

25. D-myo-Inositol-1,4-bisphosphate 1-phosphohydrolase (MNXR3539_i), EC 3.1.3.57
   1D-myo-inositol 1,4-bisphosphate(4-) + H2O ⇌ 1D-myo-inositol 4-phosphate(2-) + phosphate  (intracellular)
   Genes: Ipp

26. ATP:1-phosphatidyl-1D-myo-inositol-4,5-bisphosphate 3-phosphotransferase (MNXR56705_i), EC 2.7.1.153
   H(+) + ADP + 1-phosphatidyl-1D-myo-inositol 3,4,5-trisphosphate ⇌ 1-phosphatidyl-1D-myo-inositol 3,4-bisphosphate + ATP  (intracellular)
   Genes: Pi3K92E or Pi3K21B

27. D-myo-Inositol 1,3,4,5-tetrakisphosphate 5-phosphohydrolase (MNXR3527_i), EC 3.1.3.56
   H2O + 1D-myo-inositol 1,3,4,5-tetrakisphosphate(8-) ⇌ 1D-myo-inositol 1,3,4-trisphosphate(6-) + phosphate  (intracellular)
   Genes: 5PtaseI or LOC408730

28. ATP:1D-myo-inositol-1,3,4-trisphosphate 5-phosphotransferase (MNXR12860_i), EC 2.7.1.134, 2.7.1.159
   H(+) + 1D-myo-inositol 1,3,4,5-tetrakisphosphate(8-) + ADP ⇌ ATP + 1D-myo-inositol 1,3,4-trisphosphate(6-)  (intracellular)
   Genes: LOC551726

29. ATP:1D-myo-inositol-1,3,4-trisphosphate 6-phosphotransferase (MNXR3531_i), EC 2.7.1.127, 2.7.1.134, 2.7.1.159
   H(+) + ADP + myo-inositol 1,3,4,6-tetrakisphosphate(8-) ⇌ ATP + 1D-myo-inositol 1,3,4-trisphosphate(6-)  (intracellular)
   Genes: LOC551726

30. D-myo-Inositol 1,3,4-trisphosphate 1-phosphohydrolase (MNXR55711_i), EC 3.1.3.57
   H2O + 1D-myo-inositol 1,3,4-trisphosphate(6-) ⇌ D-myo-inositol (3,4)-bisphosphate + phosphate  (intracellular)
   Genes: Ipp

31. D-myo-Inositol-3,4-bisphosphate 4-phosphohydrolase (MNXR55714_i), EC 3.1.3.66
   H2O + D-myo-inositol (3,4)-bisphosphate ⇌ 1D-myo-inositol 3-phosphate(2-) + phosphate  (intracellular)
   Genes: LOC410061

32. 1D-myo-inositol-3-phosphate lyase (isomerizing) (MNXR60386_i), EC 5.5.1.4
   beta-D-glucose 6-phosphate(2-) ⇌ 1D-myo-inositol 3-phosphate(2-)  (intracellular)
   Genes: Inos

33. ATP:1D-myo-inositol 1,3,4,5,6-pentakisphosphate 2-phosphotransferase (MNXR33986_i), EC 2.7.1.158
   H(+) + 1D-myo-inositol hexakisphosphate + ADP ⇌ ATP + myo-inositol 1,3,4,5,6-pentakisphosphate(10-)  (intracellular)
   Genes: Ipk1

34. ATP:1D-myo-inositol-1,4,5-trisphosphate 6-phosphotransferase (MNXR33787_i), EC 2.7.1.134, 2.7.1.151
   H(+) + ADP + myo-inositol 1,3,4,5,6-pentakisphosphate(10-) ⇌ 1D-myo-inositol 1,4,5,6-tetrakisphosphate(8-) + ATP  (intracellular)
   Genes: Ipk2

35. ATP:1D-myo-inositol-3,4,5,6-tetrakisphosphate 1-phosphotransferase (MNXR33978_i), EC 2.7.1.134, 2.7.1.151
   H(+) + ADP + myo-inositol 1,3,4,5,6-pentakisphosphate(10-) ⇌ 1D-myo-inositol 3,4,5,6-tetrakisphosphate(8-) + ATP  (intracellular)
   Genes: LOC551726

Genes: Tpi, LOC408650, LOC409736, PIP4K, INPP5E, Synj, Ocrl, PIP5K59B, Ipk2, Pten, LOC725931, 5PtaseI, LOC408730, IP3K2, IP3K1, LOC551726, Ipp, LOC410061, Inos, LOC408868, LOC409693, LOC726463, LOC726824, fwd, Pi4KIIIalpha, Pi4KIIalpha, Pi3K68D, Pi3K21B, Pi3K59F, Plc21C, LOC408804, LOC408996, sl, Ipk1, Pi3K92E, LOC552024, fab1, Pis